Organism: Populus trichocarpa
Source: MapMan bin assignment (PLAZA 5.0)

Carbamoyl phosphate synthetase heterodimer (3):
LOC7475373, LOC18094578, LOC7461992

Ornithine carbamoyltransferase (1):
LOC7477624

Argininosuccinate synthetase (2):
LOC7491622, LOC7490894

Argininosuccinate lyase (1):
LOC7467203

MapMan bin: Amino acid metabolism > biosynthesis > glutamate family > glutamate-derived amino acids > arginine
Identifier: 4.1.1.1.2
Parent bin: Amino acid metabolism > biosynthesis > glutamate family > glutamate-derived amino acids
Child terms with annotated genes: Amino acid metabolism > biosynthesis > glutamate family > glutamate-derived amino acids > arginine > carbamoyl phosphate synthetase heterodimer (3); Amino acid metabolism > biosynthesis > glutamate family > glutamate-derived amino acids > arginine > ornithine carbamoyltransferase (1); Amino acid metabolism > biosynthesis > glutamate family > glutamate-derived amino acids > arginine > argininosuccinate synthetase (2); Amino acid metabolism > biosynthesis > glutamate family > glutamate-derived amino acids > arginine > argininosuccinate lyase (1)
